# RNA processing > RNA 3'-end processing > mRNA polyadenylation > Cleavage Stimulatory Factor (CstF) complex

Organism: Trifolium pratense
Source: MapMan bin assignment (PLAZA 5.0)

RNA processing > RNA 3'-end processing > mRNA polyadenylation > Cleavage Stimulatory Factor (CstF) complex > component CstF64/Rna15 (1):
TPR.G23156

RNA processing > RNA 3'-end processing > mRNA polyadenylation > Cleavage Stimulatory Factor (CstF) complex > component CstF50 (1):
- TPR.G23013

RNA processing > RNA 3'-end processing > mRNA polyadenylation > Cleavage Stimulatory Factor (CstF) complex > component ESP1 (1):
TPR.G32702

Identifier: 16.3.1.3
Parent bin: RNA processing > RNA 3'-end processing > mRNA polyadenylation
Child terms with annotated genes: RNA processing > RNA 3'-end processing > mRNA polyadenylation > Cleavage Stimulatory Factor (CstF) complex > component CstF64/Rna15 (1); RNA processing > RNA 3'-end processing > mRNA polyadenylation > Cleavage Stimulatory Factor (CstF) complex > component CstF50 (1); RNA processing > RNA 3'-end processing > mRNA polyadenylation > Cleavage Stimulatory Factor (CstF) complex > component ESP1 (1)
